Pathway: Toluene degradation - Rhodopseudomonas boonkerdii
KEGG pathway rbk00623
Organism: Rhodopseudomonas boonkerdii (Prokaryotes > Bacteria > Alphaproteobacteria > Rhodopseudomonas)
Projected from a reference pathway through KEGG orthologs, so not all of it need apply to this organism.
Class: Metabolism > Xenobiotics biodegradation and metabolism

Reactions:
Benzyl alcohol => Benzaldehyde. Benzyl alcohol + NAD+ <=> Benzaldehyde + NADH + H+ (R01763, EC 1.1.1.90). Catalysed by aryl-alcohol dehydrogenase: E0H22_04270.
4-Methylcatechol => 3-Methyl-cis,cis-hexadienedioate. 4-Methylcatechol + Oxygen <=> 3-Methyl-cis,cis-hexadienedioate (R05299, EC 1.13.11.1). Catalysed by catechol 1,2-dioxygenase: E0H22_01970.
3-Methyl-cis,cis-hexadienedioate => 4-Methylmuconolactone. 4-Methylmuconolactone <=> 3-Methyl-cis,cis-hexadienedioate (R05300, EC 5.5.1.1). Catalysed by muconate cycloisomerase: E0H22_19190.
3-Methyl-cis,cis-hexadienedioate <=> 3-Methylmuconolactone (R09229, EC 5.5.1.1). Catalysed by muconate cycloisomerase: E0H22_19190.
3-Chloro-2-methyldienelactone => 3-Chloro-2-methylmaleylacetate. 3-Chloro-2-methyldienelactone + H2O <=> 3-Chloro-2-methylmaleylacetate (R09220, EC 3.1.1.45). Catalysed by carboxymethylenebutenolidase: E0H22_25635, E0H22_20520.
2-Chloro-5-methyl-cis-dienelactone => 2-Chloro-5-methylmaleylacetate. 2-Chloro-5-methyl-cis-dienelactone + H2O <=> 2-Chloro-5-methylmaleylacetate (R09222, EC 3.1.1.45). Catalysed by carboxymethylenebutenolidase: E0H22_25635, E0H22_20520.
